Heme O biosynthesis in Algoriphagus aquimarinus

Class: Porphyrin-containing compound metabolism. Proteins placed by automatic annotation (unreviewed entries).

Sub-pathway: heme O from protoheme
Step 1 of 1: heme o synthase (EC 2.5.1.141). Genes: ctaB (SAMN04489723_12638, A0A1I1CB32)
  heme b + (2E,6E)-farnesyl diphosphate + H2O = Fe(II)-heme o + diphosphate [RHEA:28070]
